Organism: Camellia sinensis var. sinensis. Proteins placed by automatic annotation (unreviewed entries).

Sub-pathway: chorismate from D-erythrose 4-phosphate and phosphoenolpyruvate
Step 1 of 7: 3-deoxy-7-phosphoheptulonate synthase (EC 2.5.1.54). Genes: TEA_025498 (A0A4S4DA65), TEA_006544 (A0A4S4DYC0), TEA_005822 (A0A4S4EW15)
  D-erythrose 4-phosphate + phosphoenolpyruvate + H2O = 7-phospho-2-dehydro-3-deoxy-D-arabino-heptonate + phosphate [RHEA:14717]
Step 5 of 7: shikimate kinase (EC 2.7.1.71). Genes: TEA_013388 (A0A4S4D5Z1), TEA_027948 (A0A4S4DPJ8), TEA_027996 (A0A4S4F2V4)
  shikimate + ATP = 3-phosphoshikimate + ADP + H(+) [RHEA:13121]
Step 6 of 7: 3-phosphoshikimate 1-carboxyvinyltransferase (EC 2.5.1.19). Genes: TEA_006213 (A0A4S4DR40)
  3-phosphoshikimate + phosphoenolpyruvate = 5-O-(1-carboxyvinyl)-3-phosphoshikimate + phosphate [RHEA:21256]

Not placed at a step:
Other members. Genes: TEA_010960 (A0A4S4D8F9), TEA_027367 (A0A4S4EBH6), TEA_024881 (A0A4S4ENB9), TEA_001219 (A0A4S4EW76), TEA_024875 (A0A4V3WPY9)

Pathway: chorismate biosynthesis (metabolic intermediate biosynthesis) in Camellia sinensis var. sinensis.
